Fatty acid degradation in Coccidioides posadasii (strain C735)
Subsystem of Path2Models BMID000000140573, a genome-scale metabolic model of Coccidioides posadasii (strain C735). It holds 27 reactions and 21 genes.
The model assigns no subsystems; reactions are grouped by the KEGG pathway of their KEGG reaction, so a group may be only a fragment of its pathway. Arrows are two-way because the pipeline did not curate directions.

1. (S)-Hydroxydecanoyl-CoA hydro-lyase (MNXR1868_i), EC 4.2.1.17, 4.2.1.74
   H2O + trans-dec-2-enoyl-CoA ⇌ (S)-3-hydroxydecanoyl-CoA  (intracellular)
   Genes: CPC735_073950

2. (S)-Hydroxyhexanoyl-CoA hydro-lyase (MNXR1866_i), EC 4.2.1.-, 4.2.1.17, 4.2.1.74
   H2O + trans-hex-2-enoyl-CoA ⇌ (S)-3-hydroxyhexanoyl-CoA  (intracellular)
   Genes: CPC735_073950

3. (S)-3-Hydroxybutanoyl-CoA hydro-lyase (MNXR1863_i), EC 4.2.1.-, 4.2.1.116, 4.2.1.17, 4.2.1.55
   H2O + crotonoyl-CoA(4-) ⇌ (S)-3-hydroxybutanoyl-CoA(4-)  (intracellular)
   Genes: CPC735_073950

4. (S)-3-Hydroxybutanoyl-CoA:NAD+ oxidoreductase (MNXR2899_i), EC 1.1.1.157, 1.1.1.211, 1.1.1.35
   H(+) + NADH(2-) + acetoacetyl-CoA(4-) ⇌ (S)-3-hydroxybutanoyl-CoA(4-) + NAD(+)  (intracellular)
   Genes: CPC735_062350

5. primary_alcohol:NAD+ oxidoreductase (MNXR5765_i), EC 1.1.1.1, 1.1.1.71
   H(+) + NADH(2-) + aldehyde ⇌ NAD(+) + a primary alcohol  (intracellular)
   Genes: CPC735_000030 or CPC735_026240 or CPC735_059600

6. Aldehyde:NAD+ oxidoreductase (MNXR5569_i), EC 1.2.1.3, 1.2.1.5
   H2O + aldehyde + NAD(+) ⇌ 2 H(+) + NADH(2-) + fatty acid anion  (intracellular)
   Genes: CPC735_022760 or CPC735_023850

7. Fatty acid,reduced-flaboprotein:oxygen oxidoreductase (RH-hydroxylating or -epoxidizing) (MNXR59605_i), EC 1.14.14.1
   2-hydroxy fatty acid + H2O + an oxidized flavoprotein ⇌ a reduced flavoprotein + dioxygen + fatty acid anion  (intracellular)
   Genes: CPC735_057100

8. Butanoyl-CoA:oxygen 2-oxidoreductase (MNXR54960_i), EC 1.3.3.6, 1.3.8.1, 1.3.8.7, 1.3.99.-, 1.3.99.2, 1.3.99.3
   H(+) + crotonoyl-CoA(4-) + FADH2 ⇌ H(+) + butanoyl-CoA + FAD  (intracellular)
   Genes: CPC735_026050 or CPC735_036070 or CPC735_034340 or CPC735_046330

9. butanoyl-CoA:acetyl-CoA C-butanoyltransferase (MNXR343_i), EC 2.3.1.155, 2.3.1.16, 2.3.1.9
   CoA + 3-oxohexanoyl-CoA ⇌ acetyl-CoA(4-) + butanoyl-CoA  (intracellular)
   Genes: CPC735_035840 or CPC735_039190 or CPC735_049210 or CPC735_073470

10. Hexanoyl-CoA:acetyl-CoA C-acyltransferase (MNXR344_i), EC 2.3.1.155, 2.3.1.16, 2.3.1.9
   CoA + 3-oxooctanoyl-CoA ⇌ acetyl-CoA(4-) + hexanoyl-CoA  (intracellular)
   Genes: CPC735_049210 or CPC735_073470

11. Octanoyl-CoA:acetyl-CoA C-acyltransferase (MNXR345_i), EC 2.3.1.155, 2.3.1.16, 2.3.1.9
   CoA + 3-oxodecanoyl-CoA ⇌ acetyl-CoA(4-) + octanoyl-CoA(4-)  (intracellular)
   Genes: CPC735_049210 or CPC735_073470

12. Decanoyl-CoA:acetyl-CoA C-acyltransferase (MNXR346_i), EC 2.3.1.155, 2.3.1.16, 2.3.1.9
   CoA + 3-oxolauroyl-CoA ⇌ acetyl-CoA(4-) + decanoyl-CoA  (intracellular)
   Genes: CPC735_049210 or CPC735_073470

13. Lauroyl-CoA:acetyl-CoA C-acyltransferase (MNXR347_i), EC 2.3.1.155, 2.3.1.16, 2.3.1.9
   CoA + 3-oxotetradecanoyl-CoA ⇌ acetyl-CoA(4-) + lauroyl-CoA(4-)  (intracellular)
   Genes: CPC735_049210 or CPC735_073470

14. myristoyl-CoA:acetylCoA C-myristoyltransferase (MNXR348_i), EC 2.3.1.155, 2.3.1.16, 2.3.1.9
   CoA + 3-oxopalmitoyl-CoA(4-) ⇌ acetyl-CoA(4-) + myristoyl-CoA(4-)  (intracellular)
   Genes: CPC735_049210 or CPC735_073470

15. Acetyl-CoA:acetyl-CoA C-acetyltransferase (MNXR341_i), EC 2.3.1.16, 2.3.1.9
   CoA + acetoacetyl-CoA(4-) ⇌ 2 acetyl-CoA(4-)  (intracellular)
   Genes: CPC735_035840 or CPC735_039190

16. Tetradecanoyl-CoA:(acceptor) 2,3-oxidoreductase (MNXR54965_i), EC 1.3.3.6, 1.3.8.7, 1.3.8.8, 1.3.8.9, 1.3.99.-, 1.3.99.13, 1.3.99.3
   H(+) + myristoyl-CoA(4-) + FAD ⇌ H(+) + FADH2 + trans-tetradec-2-enoyl-CoA  (intracellular)
   Genes: CPC735_026050 or CPC735_036070 or CPC735_034340 or CPC735_046330 or CPC735_061360

17. (S)-3-Hydroxytetradecanoyl-CoA hydro-lyase (MNXR1870_i), EC 4.2.1.17, 4.2.1.74
   H2O + trans-tetradec-2-enoyl-CoA ⇌ (S)-3-hydroxytetradecanoyl-CoA  (intracellular)
   Genes: CPC735_073950

18. Lauroyl-CoA:(acceptor) 2,3-oxidoreductase (MNXR54964_i), EC 1.3.3.6, 1.3.8.7, 1.3.8.8, 1.3.99.-, 1.3.99.13, 1.3.99.3
   H(+) + lauroyl-CoA(4-) + FAD ⇌ H(+) + FADH2 + trans-dodec-2-enoyl-CoA(4-)  (intracellular)
   Genes: CPC735_026050 or CPC735_036070 or CPC735_034340 or CPC735_046330 or CPC735_061360

19. (S)-3-Hydroxydodecanoyl-CoA hydro-lyase (MNXR1869_i), EC 4.2.1.17, 4.2.1.74
   H2O + trans-dodec-2-enoyl-CoA(4-) ⇌ (S)-3-hydroxylauroyl-CoA  (intracellular)
   Genes: CPC735_073950

20. Decanoyl-CoA:(acceptor) 2,3-oxidoreductase (MNXR54963_i), EC 1.3.3.6, 1.3.8.7, 1.3.8.8, 1.3.99.-, 1.3.99.13, 1.3.99.3
   H(+) + FADH2 + trans-dec-2-enoyl-CoA ⇌ H(+) + decanoyl-CoA + FAD  (intracellular)
   Genes: CPC735_026050 or CPC735_036070 or CPC735_034340 or CPC735_046330 or CPC735_061360

21. Octanoyl-CoA:oxygen 2-oxidoreductase (MNXR54962_i), EC 1.3.3.6, 1.3.8.7, 1.3.8.8, 1.3.99.-, 1.3.99.13, 1.3.99.3
   H(+) + octanoyl-CoA(4-) + FAD ⇌ H(+) + FADH2 + trans-oct-2-enoyl-CoA  (intracellular)
   Genes: CPC735_026050 or CPC735_036070 or CPC735_034340 or CPC735_046330 or CPC735_061360

22. (S)-Hydroxyoctanoyl-CoA hydro-lyase (MNXR1867_i), EC 4.2.1.17, 4.2.1.74
   H2O + trans-oct-2-enoyl-CoA ⇌ (S)-3-hydroxyoctanoyl-CoA  (intracellular)
   Genes: CPC735_073950

23. Hexanoyl-CoA:(acceptor) 2,3-oxidoreductase (MNXR54961_i), EC 1.3.3.6, 1.3.8.1, 1.3.8.7, 1.3.8.8, 1.3.99.-, 1.3.99.13, 1.3.99.2, 1.3.99.3
   H(+) + FADH2 + trans-hex-2-enoyl-CoA ⇌ H(+) + hexanoyl-CoA + FAD  (intracellular)
   Genes: CPC735_026050 or CPC735_036070 or CPC735_034340 or CPC735_046330 or CPC735_061360

24. Glutaryl-CoA:(acceptor) 2,3-oxidoreductase (decarboxylating) (MNXR55598_i), EC 1.3.8.6, 1.3.99.7
   H(+) + CO(2) + crotonoyl-CoA(4-) + FADH2 ⇌ 2 H(+) + glutaryl-CoA(5-) + FAD  (intracellular)
   Genes: CPC735_057270

25. Palmitoyl-CoA:oxygen 2-oxidoreductase (MNXR54966_i), EC 1.3.3.6, 1.3.8.7, 1.3.8.8, 1.3.8.9, 1.3.99.-, 1.3.99.13, 1.3.99.3
   H(+) + palmitoyl-CoA + FAD ⇌ H(+) + FADH2 + (E)-hexadec-2-enoyl-CoA  (intracellular)
   Genes: CPC735_026050 or CPC735_036070 or CPC735_034340 or CPC735_046330 or CPC735_061360

26. (S)-3-Hydroxyhexadecanoyl-CoA hydro-lyase (MNXR1871_i), EC 4.2.1.17, 4.2.1.74
   H2O + (E)-hexadec-2-enoyl-CoA ⇌ (S)-3-hydroxypalmitoyl-CoA  (intracellular)
   Genes: CPC735_073950

27. Palmitate:CoA ligase (AMP-forming) (MNXR2003_i), EC 6.2.1.12, 6.2.1.3
   diphosphate(3-) + AMP + palmitoyl-CoA ⇌ palmitate + CoA + ATP  (intracellular)
   Genes: CPC735_028290 or CPC735_041850 or CPC735_060320

Genes: CPC735_073950, CPC735_026050, CPC735_036070, CPC735_034340, CPC735_046330, CPC735_035840, CPC735_039190, CPC735_049210, CPC735_073470, CPC735_061360, CPC735_000030, CPC735_026240, CPC735_059600, CPC735_057270, CPC735_022760, CPC735_023850, CPC735_057100, CPC735_028290, CPC735_041850, CPC735_060320, CPC735_062350